One subsystem of EMBL GEMs Lysinimicrobium soli NBRC 109394, a genome-scale metabolic model of Lysinimicrobium soli NBRC 109394: 3 reactions and 4 genes.
The model file names no subsystems; reactions are grouped by the subsystem or pathway that their identifiers have in BiGG, VMH, KEGG or MetaCyc, so a group may be only a fragment of its pathway.

1. Flavodoxin : nadp reductase
   2 Flavodoxin reduced + H+ + NADH + 2 NADP+ ⇌ 2 Flavodoxin semi oxidized + NAD+ + 2 NADPH  (cytosol)
   Genes: WP_062462848.1 and WP_062464189.1

2. Ferredoxin : nadp reductase
   H+ + NADH + 2 NADP+ + Ferredoxin (reduced form 4:2) → NAD+ + 2 NADPH + Ferredoxin (oxidized form 4:2)  (cytosol)
   Genes: WP_062462848.1 and WP_062464189.1

3. NAD:FAD oxidoreductase
   FADH2 + 2 NAD+ + Ferredoxin (reduced form 4:2) ⇌ FAD + 2 NADH + Ferredoxin (oxidized form 4:2)  (cytosol)
   Genes: WP_062463713.1 and WP_062463714.1

Subsystem: Energy Metabolism